Cofactor biosyntheses

Organism: Pisum sativum
Source: Plant Reactome R-PSA-2867929

Inferred computationally, by protein orthology, from the curated rice pathway; names of forms and residue numbers follow that pathway's proteins.

Parent pathway: Metabolism and regulation
Child pathways:
- Ascorbate biosynthesis
- Biotin biosynthesis II
- Chlorophyll a biosynthesis I
- Chlorophyll a biosynthesis II
- Chlorophyll cycle
- Flavin biosynthesis
- Folate polyglutamylation I
- Folate polyglutamylation II
- Gamma-glutamyl cycle
- Glutathione biosynthesis
- Glutathione redox reactions I
- Glutathione redox reactions II
- Methylerythritol phosphate pathway
- NAD biosynthesis I (from aspartate)
- Pantothenate and coenzyme A biosynthesis III
- Pantothenate biosynthesis I
- Pantothenate biosynthesis II
- Pantothenate biosynthesis III
- Phylloquinone biosynthesis
- Pyridoxal 5'-phosphate biosynthesis
- Pyridoxal 5'-phosphate salvage pathway
- Pyridoxamine anabolism
- Tetrahydrofolate biosynthesis I
- Tetrahydrofolate biosynthesis II
- Tetrapyrrole biosynthesis I
- Thiamine biosynthesis
- Vitamin E biosynthesis

Members (sub-pathways included) (107): GR, KIW84_012465, KIW84_060724, MitHPPK/DHPS, POR1, Psat0s2555g0200, Psat0s3053g0120, Psat0s3397g0080, Psat0s3398g0040, Psat0s3398g0280, Psat0s410g0200, Psat0s476g0040, Psat0s9512g0040, Psat1g057200, Psat1g077120, Psat1g077520, Psat1g097640, Psat1g106000, Psat1g119920, Psat1g175160, Psat1g186480, Psat1g186560, Psat1g222160, Psat2g017880, Psat2g038640, Psat2g040920, Psat2g055640, Psat2g066440, Psat2g125080, Psat2g169520, Psat2g172600, Psat2g183400, Psat3g006560, Psat3g009360, Psat3g009920, Psat3g020440, Psat3g065600, Psat3g111000, Psat3g121720, Psat3g126440, Psat3g144240, Psat3g195440, Psat3g205480, Psat4g011120, Psat4g028280, Psat4g029960, Psat4g050200, Psat4g053280, Psat4g053560, Psat4g058000, Psat4g061760, Psat4g082960, Psat4g124520, Psat4g132360, Psat4g151880, Psat4g156920, Psat4g204400, Psat5g001920, Psat5g004600, Psat5g025240, Psat5g027320, Psat5g040640, Psat5g044440, Psat5g045400, Psat5g058760, Psat5g087720, Psat5g114960, Psat5g128680, Psat5g152480, Psat5g182280, Psat5g236280, Psat5g278240, Psat5g282600, Psat5g291880, Psat6g024400, Psat6g035160, Psat6g042560, Psat6g058560, Psat6g061240, Psat6g112760, Psat6g114040, Psat6g119360, Psat6g142560, Psat6g146120, Psat6g222920, Psat6g234000, Psat6g238880, Psat7g006120, Psat7g023400, Psat7g023520, Psat7g023560, Psat7g032560, Psat7g032600, Psat7g032760, Psat7g081240, Psat7g088840, Psat7g100640, Psat7g103600, Psat7g108520, Psat7g172600, Psat7g172760, Psat7g179360, Psat7g182040, Psat7g185200, Psat7g185320, Psat7g196240, Psat7g258800